A KEGG organism pathway
Organism: Dendronephthya gigantea (soft corals) (Eukaryotes > Animals > other Eumetazoa > Cnidarians)
Projected from a reference pathway through KEGG orthologs, so not all of it need apply to this organism.

## Reaction sequence 1 (genes listed for only part of it)
1. L-Glutamate => 4-Aminobutanoate. Reaction R00261. No gene is listed for this step.
2. 4-Aminobutanoate <=> Succinate semialdehyde. 4-Aminobutanoate + 2-Oxoglutarate <=> Succinate semialdehyde + L-Glutamate (R01648, EC 2.6.1.19). Catalysed by 4-aminobutyrate aminotransferase / (S)-3-amino-2-methylpropionate transaminase: 114519205.
3. Succinate semialdehyde => Succinate. Succinate semialdehyde + NAD+ + H2O <=> Succinate + NADH + H+ (R00713, EC 1.2.1.24). Catalysed by succinate-semialdehyde dehydrogenase: 114521762, 114533470.

## Further reactions
* L-Glutamate <=> Ammonia + 2-Oxoglutarate. L-Glutamate + NAD+ + H2O <=> 2-Oxoglutarate + Ammonia + NADH + H+ (R00243, EC 1.4.1.3). Catalysed by glutamate dehydrogenase (NAD(P)+): 114530868.
* L-Glutamate <=> Ammonia + 2-Oxoglutarate. L-Glutamate + NADP+ + H2O <=> 2-Oxoglutarate + Ammonia + NADPH + H+ (R00248, EC 1.4.1.3). Catalysed by glutamate dehydrogenase (NAD(P)+): 114530868.
* L-Glutamate => L-Glutamine. ATP + L-Glutamate + Ammonia <=> ADP + Orthophosphate + L-Glutamine (R00253, EC 6.3.1.2). Catalysed by glutamine synthetase: 114526365, 114535924.
* L-Glutamine => Ammonia + L-Glutamate. L-Glutamine + H2O <=> L-Glutamate + Ammonia (R00256, EC 6.3.5.5). Catalysed by carbamoyl-phosphate synthase / aspartate carbamoyltransferase / dihydroorotase: 114535055, 114537690.
* Ammonia => Carbamoyl phosphate. 2 ATP + Ammonia + CO2 + H2O <=> 2 ADP + Orthophosphate + Carbamoyl phosphate (R00149, EC 6.3.4.16). Catalysed by carbamoyl-phosphate synthase (ammonia): 114517513.
* L-Glutamine => Carbamoyl phosphate. 2 ATP + L-Glutamine + HCO3- + H2O <=> 2 ADP + Orthophosphate + L-Glutamate + Carbamoyl phosphate (R00575, EC 6.3.5.5). Catalysed by carbamoyl-phosphate synthase / aspartate carbamoyltransferase / dihydroorotase: 114535055, 114537690.
* 2-Oxoglutaramate => 2-Oxoglutarate. 2-Oxoglutaramate + H2O <=> 2-Oxoglutarate + Ammonia (R00269, EC 3.5.1.3). Catalysed by omega-amidase: 114528102.
* L-Glutamine => D-Glucosamine 6-phosphate. L-Glutamine + D-Fructose 6-phosphate <=> L-Glutamate + D-Glucosamine 6-phosphate (R00768, EC 2.6.1.16). Catalysed by glutamine---fructose-6-phosphate transaminase (isomerizing): 114518145.
* L-Glutamine => 5-Phosphoribosylamine. 5-Phosphoribosylamine + Diphosphate + L-Glutamate <=> L-Glutamine + 5-Phospho-alpha-D-ribose 1-diphosphate + H2O (R01072, EC 2.4.2.14). Catalysed by amidophosphoribosyltransferase: 114527889.
* (S)-1-Pyrroline-5-carboxylate <=> L-Glutamate. (S)-1-Pyrroline-5-carboxylate + NAD+ + 2 H2O <=> L-Glutamate + NADH + H+ (R00707, EC 1.2.1.88). Catalysed by 1-pyrroline-5-carboxylate dehydrogenase: 114518039.
* (S)-1-Pyrroline-5-carboxylate <=> L-Glutamate. (S)-1-Pyrroline-5-carboxylate + NADP+ + 2 H2O <=> L-Glutamate + NADPH + H+ (R00708, EC 1.2.1.88). Catalysed by 1-pyrroline-5-carboxylate dehydrogenase: 114518039.
* L-Alanine <=> Pyruvate. L-Alanine + 2-Oxoglutarate <=> Pyruvate + L-Glutamate (R00258, EC 2.6.1.2). Catalysed by alanine transaminase: 114532750.
* L-Alanine => Pyruvate. L-Alanine + Glyoxylate <=> Pyruvate + Glycine (R00369, EC 2.6.1.44). Catalysed by alanine-glyoxylate transaminase / (R)-3-amino-2-methylpropionate-pyruvate transaminase: 114517030; alanine-glyoxylate transaminase / serine-glyoxylate transaminase / serine-pyruvate transaminase: 114538336, 114541664.
* 2-Oxosuccinamate => Oxaloacetate. 2-Oxosuccinamate + H2O <=> Oxaloacetate + Ammonia (R00348, EC 3.5.1.3). Catalysed by omega-amidase: 114528102.
* L-Aspartate <=> Oxaloacetate. L-Aspartate + 2-Oxoglutarate <=> Oxaloacetate + L-Glutamate (R00355, EC 2.6.1.1). Catalysed by aspartate aminotransferase, cytoplasmic: 114515897, 114516085, 114516086; aspartate aminotransferase, mitochondrial: 114517024, 114542603.
* D-Aspartate => Oxaloacetate. D-Aspartate + H2O + Oxygen <=> Oxaloacetate + Ammonia + Hydrogen peroxide (R00359, EC 1.4.3.1). Catalysed by D-aspartate oxidase: 114528439.
* L-Asparagine => L-Aspartate. L-Asparagine + H2O <=> L-Aspartate + Ammonia (R00485, EC 3.5.1.1). Catalysed by L-asparaginase / beta-aspartyl-peptidase: 114516603, 114517190, 114517191, 114517193, 114517303, 114517728, 114517738, 114517839, 114524619, 114524849, 114525461, 114531085, 114531128, 114531132, 114531141, 114531142, 114531143, 114532031, 114534888, 114535602, 114538995, 114539012, 114541350, 114545144.
* L-Aspartate => N-Acetyl-L-aspartate. Acetyl-CoA + L-Aspartate <=> CoA + N-Acetyl-L-aspartate (R00487, EC 2.3.1.17). Catalysed by aspartate N-acetyltransferase: 114516641.
* L-Aspartate <=> L-Asparagine. ATP + L-Aspartate + L-Glutamine + H2O <=> AMP + Diphosphate + L-Asparagine + L-Glutamate (R00578, EC 6.3.5.4). Catalysed by asparagine synthase (glutamine-hydrolysing): 114518087.
* L-Aspartate => N6-(1,2-Dicarboxyethyl)-AMP. GTP + IMP + L-Aspartate <=> GDP + Orthophosphate + N6-(1,2-Dicarboxyethyl)-AMP (R01135, EC 6.3.4.4). Catalysed by adenylosuccinate synthase: 114519918.
* N6-(1,2-Dicarboxyethyl)-AMP => Fumarate. N6-(1,2-Dicarboxyethyl)-AMP <=> Fumarate + AMP (R01083, EC 4.3.2.2). Catalysed by adenylosuccinate lyase: 114519619.
* L-Aspartate => N-Carbamoyl-L-aspartate. Carbamoyl phosphate + L-Aspartate <=> Orthophosphate + N-Carbamoyl-L-aspartate (R01397, EC 2.1.3.2). Catalysed by carbamoyl-phosphate synthase / aspartate carbamoyltransferase / dihydroorotase: 114535055, 114537690.
* L-Aspartate => N-(L-Arginino)succinate. ATP + L-Citrulline + L-Aspartate <=> AMP + Diphosphate + N-(L-Arginino)succinate (R01954, EC 6.3.4.5). Catalysed by argininosuccinate synthase: 114530259.
* N-(L-Arginino)succinate => Fumarate. N-(L-Arginino)succinate <=> Fumarate + L-Arginine (R01086, EC 4.3.2.1). Catalysed by argininosuccinate lyase: 114536137.

This pathway is Alanine, aspartate and glutamate metabolism - Dendronephthya gigantea (soft corals).
KEGG pathway dgt00250
Class: Metabolism > Amino acid metabolism
